Carnitine biosynthesis in Rhinolophus ferrumequinum

Class: Amine and polyamine biosynthesis. Proteins placed by automatic annotation (unreviewed entries).

Member: trimethyllysine dioxygenase (EC 1.14.11.8). Genes: TMLHE (A0A671DPM7)
  N(6),N(6),N(6)-trimethyl-L-lysine + 2-oxoglutarate + O2 = (3S)-3-hydroxy-N(6),N(6),N(6)-trimethyl-L-lysine + succinate + CO2 [RHEA:14181]
Member: gamma-butyrobetaine dioxygenase (EC 1.14.11.1). Genes: BBOX1 (A0A671ETJ2)
  4-(trimethylamino)butanoate + 2-oxoglutarate + O2 = carnitine + succinate + CO2 [RHEA:24028]
